Organism: Mus musculus (translated from human by orthology)

Regulation collected from pathway and interaction resources:
Foxp3 (Forkhead box protein P3) regulates transcription of [this gene product] [HTRIdb; PMID 20554955]

Target: Qsox2
Identifier: Q3TMX7
Protein name: Sulfhydryl oxidase 2